A KEGG organism pathway
Organism: Aristolochia californica (Eukaryotes > Plants > other Core angiosperms > Birthwort family)
Derived from the reference map by orthology, which does not show that the pathway is active here.
Only part of this genome's gene assignments is listed here.

## Interactions and regulation (reference wiring, genes placed by orthology)
137963039 [OXI1] indirectly activates 137948265 [ndk]/137963016 [ndk], 137962612 [MPK6] and 137936163 [ANP1].
137948265 [ndk]/137963016 [ndk] activates 137962612 [MPK6] by phosphorylation.
137945999 [ETR]/137950044 [ETR] activates 137955674 [CTR1].
137955674 [CTR1] indirectly inhibits 137950591 [EIN2]/137962145 [EIN2].
137941131 [MKK3] activates 137962612 [MPK6] by phosphorylation.
137962612 [MPK6] inhibits 137934325 [MYC2] by phosphorylation.
137934325 [MYC2] represses expression of 137943894 [CHIB].
137941117 [PYL] inhibits 137941724 [PP2C]/137947881 [PP2C].
137941724 [PP2C]/137947881 [PP2C] inhibits 137940569 [SNRK2] by dephosphorylation.
137948671 [MKK2] activates 137962612 [MPK6] by phosphorylation.
137966718 [EPF1_2] activates 137947782 [ER].
137947782 [ER] activates 137944068 [YDA].
137962612 [MPK6] inhibits 137957845 [SPCH] by phosphorylation.

## Genes
137948265: nucleoside diphosphate kinase 1 [K00940; EC 2.7.4.6]
137963016: nucleoside diphosphate kinase 2, chloroplastic-like [K00940; EC 2.7.4.6]
137937873: probable calcium-binding protein CML45 [K02183]
137940188: probable calcium-binding protein CML45 [K02183]
137955116: probable calcium-binding protein CML46 [K02183]
137955453: calmodulin [K02183]
137955488: calmodulin-7 [K02183]
137958401: calmodulin-7 [K02183]
137960268: calcium-binding protein CP1-like [K02183]
137951258: LRR receptor-like serine/threonine-protein kinase FLS2 [K13420; EC 2.7.11.1]
137934325: transcription factor MYC2-like [K13422]
137941117: abscisic acid receptor PYL4-like [K14496]
137941724: probable protein phosphatase 2C 6 [K14497; EC 3.1.3.16]
137947881: probable protein phosphatase 2C 6 isoform X1 [K14497; EC 3.1.3.16]
137940569: serine/threonine-protein kinase SAPK1-like [K14498; EC 2.7.11.1]
137945999: probable ethylene response sensor 1 [K14509; EC 2.7.13.-]
137950044: probable ethylene response sensor 1 [K14509; EC 2.7.13.-]
137955674: serine/threonine-protein kinase CTR1 [K14510; EC 2.7.11.1]
137962612: mitogen-activated protein kinase homolog MMK1-like isoform X1 [K14512; EC 2.7.11.24]
137950591: ethylene-insensitive protein 2.1-like isoform X1 [K14513]
137962145: ethylene-insensitive protein 2.2-like [K14513]
137948883: EIN3-binding F-box protein 2-like [K14515]
137943894: endochitinase-like [K20547; EC 3.2.1.14]
137957845: transcription factor SPEECHLESS-like [K20558]
137948671: mitogen-activated protein kinase kinase 2 [K20603; EC 2.7.12.2]
137936163: mitogen-activated protein kinase kinase kinase ANP1 [K20606; EC 2.7.11.25]
137941131: mitogen-activated protein kinase kinase 3 [K20607; EC 2.7.12.2]
137963039: serine/threonine-protein kinase OXI1 [K20714; EC 2.7.11.1]
137944068: mitogen-activated protein kinase kinase kinase YODA-like isoform X1 [K20717; EC 2.7.11.25]
137947782: LRR receptor-like serine/threonine-protein kinase SIK1 [K20718; EC 2.7.11.1]
137966718: protein EPIDERMAL PATTERNING FACTOR 1/2 [K20729]

This pathway is MAPK signaling pathway - plant - Aristolochia californica.
KEGG pathway acak04016
Class: Environmental Information Processing > Signal transduction
